Organism: Bipolaris maydis ATCC 48331. Proteins placed by automatic annotation (unreviewed entries).

Sub-pathway: L-cysteine from L-homocysteine and L-serine
Step 1 of 2: cystathionine beta-synthase (EC 4.2.1.22). Genes: COCC4DRAFT_38349 (N4XGC9)
  L-homocysteine + L-serine = L,L-cystathionine + H2O [RHEA:10112]

Pathway: L-cysteine biosynthesis (amino-acid biosynthesis) in Bipolaris maydis ATCC 48331.
